Hyou1
Organism: Mus musculus (translated from human by orthology)
Identifier: Q9JKR6
Protein name: Hypoxia up-regulated protein 1

Regulation collected from pathway and interaction resources:
1. Atf6 (Cyclic AMP-dependent transcription factor ATF-6 alpha) induces transcription of Hyou1 [SIGNOR; PMID 20861013]
2. Foxo1 (Forkhead box protein O1) induces transcription of Hyou1 [ExTRI, NTNU.Curated, TRRUST, DoRothEA confidence D; PMID 21296878]
3. Myc (Myc proto-oncogene protein) regulates transcription of Hyou1 [HTRIdb; PMID 18414489]
4. Sirt1 (NAD-dependent protein deacetylase sirtuin-1) induces transcription of Hyou1 [SIGNOR, TRRUST; PMID 22564731]
5. Binding partners, no direction known: Hspa5 [HINT, IntAct; PMID 26496610, 33961781, 30021884]